DTMP biosynthesis via salvage pathway in Neotabrizicola shimadae

Class: Pyrimidine metabolism. Proteins placed by automatic annotation (unreviewed entries).

Sub-pathway: dTMP from thymine
Step 1 of 2: thymidine phosphorylase (EC 2.4.2.4); pyrimidine-nucleoside phosphorylase (EC 2.4.2.2). Genes: deoA (JO391_13970, A0A8G1EAR3)
  thymidine + phosphate = 2-deoxy-alpha-D-ribose 1-phosphate + thymine [RHEA:16037]
